Organism: Mus musculus (translated from human by orthology)
Evidence: text mining, prediction, high-throughput screens or automatic expansion of pathway diagrams; not curated as such by hand

Text-mined or predicted regulation:
1. Transcription factors without a cited paper, each regulates transcription of [this gene product]: Cebpa, Egr1, Esr1, Foxa1, Spi1, Vdr [PAZAR, DoRothEA confidence D]; Ctcf [ENCODE-distal, ENCODE-proximal, PAZAR, DoRothEA confidence D]; Ep300, Gtf2f1, Max, Myc, Rad21, Smarcc1, Smc3, Usf2 [ENCODE-distal]; Tfap2c [ENCODE-distal, PAZAR, DoRothEA confidence D]

Target: Tubgcp2
Identifier: Q921G8
Protein name: Gamma-tubulin complex component 2